# Carbon fixation in photosynthetic organisms - Paracoccus jeotgali
KEGG pathway paru00710
Organism: Paracoccus jeotgali (Prokaryotes > Bacteria > Alphaproteobacteria > Paracoccus)
Derived from the reference map by orthology, which does not show that the pathway is active here.
Class: Metabolism > Energy metabolism

## CAM (Crassulacean acid metabolism), light (module M00169, complete in this genome)
1) (S)-Malate <=> Pyruvate + CO2. (S)-Malate + NADP+ <=> Pyruvate + CO2 + NADPH + H+ (R00216, EC 1.1.1.40). Catalysed by malate dehydrogenase (oxaloacetate-decarboxylating)(NADP+): CYR75_07555, CYR75_05010.
2) Pyruvate => Phosphoenolpyruvate. ATP + Pyruvate + Orthophosphate <=> AMP + Phosphoenolpyruvate + Diphosphate (R00206, EC 2.7.9.1). Catalysed by pyruvate, orthophosphate dikinase: CYR75_02735.

## Reductive pentose phosphate cycle (Calvin cycle) (module M00165, partly present)
1) CO2 + D-Ribulose 1,5-bisphosphate => 3-Phospho-D-glycerate. Reaction R00024. No gene is listed for this step.
2) 3-Phospho-D-glycerate => 3-Phospho-D-glyceroyl phosphate. ATP + 3-Phospho-D-glycerate <=> ADP + 3-Phospho-D-glyceroyl phosphate (R01512, EC 2.7.2.3). Catalysed by phosphoglycerate kinase: pgk (CYR75_03130).
3) 3-Phospho-D-glyceroyl phosphate => D-Glyceraldehyde 3-phosphate. D-Glyceraldehyde 3-phosphate + Orthophosphate + NAD+ <=> 3-Phospho-D-glyceroyl phosphate + NADH + H+ (R01061, EC 1.2.1.12). Catalysed by glyceraldehyde 3-phosphate dehydrogenase (phosphorylating): gap (CYR75_09000).
4) D-Glyceraldehyde 3-phosphate <=> Glycerone phosphate (R01015, EC 5.3.1.1). Catalysed by triosephosphate isomerase (TIM): CYR75_05725.
5) D-Glyceraldehyde 3-phosphate + Glycerone phosphate => D-Fructose 1,6-bisphosphate. D-Fructose 1,6-bisphosphate <=> Glycerone phosphate + D-Glyceraldehyde 3-phosphate (R01068, EC 4.1.2.13). Catalysed by fructose-bisphosphate aldolase, class II: CYR75_05190; fructose-bisphosphate aldolase, class I: CYR75_03175.
6) D-Fructose 1,6-bisphosphate => D-Fructose 6-phosphate. D-Fructose 1,6-bisphosphate + H2O <=> D-Fructose 6-phosphate + Orthophosphate (R00762, EC 3.1.3.11). Catalysed by fructose-1,6-bisphosphatase II / sedoheptulose-1,7-bisphosphatase: glpX (CYR75_05380).
7) D-Fructose 6-phosphate + D-Glyceraldehyde 3-phosphate <=> D-Erythrose 4-phosphate + D-Xylulose 5-phosphate (R01067, EC 2.2.1.1). Catalysed by transketolase: tkt (CYR75_03795).
8) D-Erythrose 4-phosphate + Glycerone phosphate => Sedoheptulose 1,7-bisphosphate. Sedoheptulose 1,7-bisphosphate <=> Glycerone phosphate + D-Erythrose 4-phosphate (R01829, EC 4.1.2.13). Catalysed by fructose-bisphosphate aldolase, class II: CYR75_05190; fructose-bisphosphate aldolase, class I: CYR75_03175.
9) From the product of step 7: D-Erythrose 4-phosphate + D-Fructose 6-phosphate => Sedoheptulose 7-phosphate + D-Glyceraldehyde 3-phosphate. Sedoheptulose 7-phosphate + D-Glyceraldehyde 3-phosphate <=> D-Erythrose 4-phosphate + D-Fructose 6-phosphate (R08575, EC 2.2.1.2). Catalysed by transaldolase: fsa (CYR75_08475).
10) From the product of step 8: Sedoheptulose 1,7-bisphosphate => Sedoheptulose 7-phosphate. Sedoheptulose 1,7-bisphosphate + H2O <=> Sedoheptulose 7-phosphate + Orthophosphate (R01845, EC 3.1.3.11, 3.1.3.37). Catalysed by fructose-1,6-bisphosphatase II / sedoheptulose-1,7-bisphosphatase: glpX.
11) Sedoheptulose 7-phosphate + D-Glyceraldehyde 3-phosphate <=> D-Ribose 5-phosphate + D-Xylulose 5-phosphate (R01641, EC 2.2.1.1). Catalysed by transketolase: tkt.
12) D-Ribose 5-phosphate <=> D-Ribulose 5-phosphate (R01056, EC 5.3.1.6). Catalysed by ribose 5-phosphate isomerase A: CYR75_06810.
13) From the product of step 11: D-Xylulose 5-phosphate => D-Ribulose 5-phosphate. D-Ribulose 5-phosphate <=> D-Xylulose 5-phosphate (R01529, EC 5.1.3.1). Catalysed by ribulose-phosphate 3-epimerase: CYR75_09905.
14) D-Ribulose 5-phosphate => D-Ribulose 1,5-bisphosphate. Reaction R01523. No gene is listed for this step.

## Further reactions
* Oxaloacetate => (S)-Malate. (S)-Malate + NAD+ <=> Oxaloacetate + NADH + H+ (R00342, EC 1.1.1.37). Catalysed by malate dehydrogenase: mdh (CYR75_02965).
* Oxaloacetate => Phosphoenolpyruvate. ATP + Oxaloacetate <=> ADP + Phosphoenolpyruvate + CO2 (R00341, EC 4.1.1.49). Catalysed by phosphoenolpyruvate carboxykinase (ATP): CYR75_09180.

## Modules complete in this genome
* CAM (Crassulacean acid metabolism), light (M00169)
